# Polyketide sugar unit biosynthesis - Saccharomonospora xinjiangensis
KEGG pathway sacc00523
Organism: Saccharomonospora xinjiangensis (Prokaryotes > Bacteria > Actinomycetota > Saccharomonospora)
Projected from a reference pathway through KEGG orthologs, so not all of it need apply to this organism.
Class: Metabolism > Metabolism of terpenoids and polyketides

dTDP-L-Rha biosynthesis, Glc-1P => dTDP-L-Rha (module M00793, partly present):
1. D-Glucose 1-phosphate => dTDP-glucose. dTTP + D-Glucose 1-phosphate <=> Diphosphate + dTDP-glucose (R02328, EC 2.7.7.24). Catalysed by glucose-1-phosphate thymidylyltransferase: rmlA1 (EYD13_01935).
2. dTDP-glucose => dTDP-4-oxo-6-deoxy-D-glucose. dTDP-glucose <=> dTDP-4-oxo-6-deoxy-D-glucose + H2O (R06513, EC 4.2.1.46). Catalysed by dTDP-glucose 4,6-dehydratase: strE1 (EYD13_03410), strE2 (EYD13_06165).
3. dTDP-4-oxo-6-deoxy-D-glucose => dTDP-4-dehydro-beta-L-rhamnose. Reaction R06514. No gene is listed for this step.
4. dTDP-4-dehydro-beta-L-rhamnose => dTDP-L-rhamnose. dTDP-L-rhamnose + NADP+ <=> dTDP-4-dehydro-beta-L-rhamnose + NADPH + H+ (R02777, EC 1.1.1.133). Catalysed by dTDP-4-dehydrorhamnose reductase: rmlD (EYD13_03415).

dTDP-L-megosamine biosynthesis (module M00800, partly present):
1. dTDP-4-oxo-6-deoxy-D-glucose => dTDP-3,4-dioxo-2,6-dideoxy-D-glucose. dTDP-4-oxo-6-deoxy-D-glucose <=> dTDP-3,4-dioxo-2,6-dideoxy-D-glucose + H2O (R05518, EC 4.2.1.159). Catalysed by dTDP-4-dehydro-6-deoxy-alpha-D-glucopyranose 2,3-dehydratase: EYD13_16500.
2. dTDP-3,4-dioxo-2,6-dideoxy-D-glucose => dTDP-3-amino-2,3,6-trideoxy-4-keto-D-glucose. dTDP-3,4-dioxo-2,6-dideoxy-D-glucose + L-Glutamate <=> dTDP-3-amino-2,3,6-trideoxy-4-keto-D-glucose + 2-Oxoglutarate (R06631, EC 2.6.1.-). Catalysed by dTDP-3-amino-2,3,6-trideoxy-4-keto-D-glucose/dTDP-3-amino-3,4,6-trideoxy-alpha-D-glucose/dTDP-2,6-dideoxy-D-kanosamine transaminase: fdtB (EYD13_16495).
3. dTDP-3-amino-2,3,6-trideoxy-4-keto-D-glucose => dTDP-3-N,N-dimethylamino-2,3,6-trideoxy-4-keto-D-glucose. Reaction R11045. No gene is listed for this step.
4. dTDP-3-N,N-dimethylamino-2,3,6-trideoxy-4-keto-D-glucose <=> dTDP-3-N,N-dimethylamino-4-oxo-2,3,6-trideoxy-L-allose (R11046, EC 5.1.3.-). Catalysed by 5-epimerase: rmlC (EYD13_17005).
5. dTDP-3-N,N-dimethylamino-4-oxo-2,3,6-trideoxy-L-allose => dTDP-L-megosamine. Reaction R11047. No gene is listed for this step.

Further reactions:
  dTDP-3-methyl-4-oxo-2,6-dideoxy-D-glucose <=> dTDP-3-methyl-4-oxo-2,6-dideoxy-L-allose (R08934, EC 5.1.3.-). Catalysed by 5-epimerase: rmlC.
  dTDP-4-oxo-2,6-dideoxy-D-allose <=> dTDP-4-oxo-2,6-dideoxy-L-mannose (R06433, EC 5.1.3.-). Catalysed by 5-epimerase: rmlC.
  dTDP-3-oxo-4,6-dideoxy-D-glucose => dTDP-3-amino-3,4,6-trideoxy-D-glucose. dTDP-3-oxo-4,6-dideoxy-D-glucose + L-Glutamate <=> dTDP-3-amino-3,4,6-trideoxy-D-glucose + 2-Oxoglutarate (R06426, EC 2.6.1.106). Catalysed by dTDP-3-amino-2,3,6-trideoxy-4-keto-D-glucose/dTDP-3-amino-3,4,6-trideoxy-alpha-D-glucose/dTDP-2,6-dideoxy-D-kanosamine transaminase: fdtB.
  dTDP-3-oxo-2,6-dideoxy-D-glucose <=> dTDP-2,6-dideoxy-D-kanosamine (R08928). Catalysed by dTDP-3-amino-2,3,6-trideoxy-4-keto-D-glucose/dTDP-3-amino-3,4,6-trideoxy-alpha-D-glucose/dTDP-2,6-dideoxy-D-kanosamine transaminase: fdtB.
